Pathway: Nucleocytoplasmic transport - Aedes albopictus (Asian tiger mosquito)
KEGG pathway aalb03013
Organism: Aedes albopictus (Asian tiger mosquito) (Eukaryotes > Animals > Insects > Diptera)
Genes are placed on KEGG's reference pathway by orthology. The organism may not use every step.
Class: Genetic Information Processing > Translation

The exchange of molecules between the nucleus and cytoplasm is mediated through nuclear pore complexes (NPCs) embedded in the nuclear envelope. The NPC is composed of highly conserved, distinct structural modules: the inner pore ring, the cytoplasmic and nuclear rings as well as the cytoplasmic filaments and the nuclear basket. Nuclear transport receptors (e.g. importins and exportins) mediate translocation of cargos through the NPC. Cargo proteins harbouring a nuclear export signal (NES) bind to exportins and Ran-GTP to form an export complex in the nucleoplasm. Nuclear export of bulk mRNA is provided by the non-karyopherin transport proteins TAP-p15 in a Ran-GTP-independent manner. Several EJC factors are known to function in mRNA export.

Genes
  109427764: aladin-like [K14320]
  109431338: aladin [K14320]
  109424528: LOW QUALITY PROTEIN: nuclear pore complex protein Nup98-Nup96-like [K14321]
  Gle1 (109622242): nucleoporin GLE1 [K18723]
  Dbp80 (109399955): DEAD-box helicase Dbp80 [K18655; EC 5.6.2.7]
  109426914: mRNA export factor [K14298]
  109623328: mRNA export factor [K14298]
  115262691: mRNA export factor-like [K14298]
  Nup98-96 (109417255): nuclear pore complex protein Nup98-Nup96-like [K14297]
  Nup214 (109414310): nuclear pore complex protein Nup214-like [K14317]
  mbo (109421805): nuclear pore complex protein Nup88 [K14318]
  Nup358 (109622057): LOW QUALITY PROTEIN: E3 SUMO-protein ligase RanBP2 [K12172; EC 2.3.2.-]
  RanGAP (109415452): ran GTPase-activating protein [K14319]
  lwr (109422124): SUMO-conjugating enzyme UBC9-B [K10577]
  109424859: small ubiquitin-related modifier 3-like [K12160]
  Nup160 (109399475): nuclear pore complex protein Nup160 homolog [K14303]
  Nup75 (109401151): LOW QUALITY PROTEIN: nuclear pore complex protein Nup75 [K14304]
  Sec13 (109412161): LOW QUALITY PROTEIN: protein SEC13 homolog [K14004]
  115260868: LOW QUALITY PROTEIN: protein SEC13 homolog [K14004]
  Nup107 (109417121): nuclear pore complex protein Nup107 [K14301]
  115259523: nuclear pore complex protein Nup107-like [K14301]
  Nup133 (109415280): nuclear pore complex protein Nup133 [K14300]
  109623212: LOW QUALITY PROTEIN: nuclear pore complex protein Nup133 [K14300]
  Nup44A (109430543): nucleoporin seh1 [K14299]
  Nup43 (109415224): nucleoporin Nup43-like [K14305]
  109428365: nucleoporin Nup43-like [K14305]
  115257081: nucleoporin Nup43-like [K14305]
  Nup37 (109410611): nucleoporin Nup37-like [K14302]
  109410727: nucleoporin Nup37-like [K14302]
  Elys (109406316): LOW QUALITY PROTEIN: protein ELYS homolog [K25129]
  115261490: protein ELYS homolog [K25129]
  109401678: nuclear pore glycoprotein p62-like [K14306]
  Nup62 (109420336): LOW QUALITY PROTEIN: nuclear pore glycoprotein p62 [K14306]
  Nup58 (109398754): nuclear pore complex protein Nup58 [K14307]
  Nup54 (109418995): probable nucleoporin Nup54 isoform X1 [K14308]
  115255803: probable nucleoporin Nup54 [K14308]
  Nup205 (109401882): LOW QUALITY PROTEIN: nuclear pore complex protein Nup205 [K14310]
  Nup188 (109430832): nucleoporin NUP188 homolog [K14311]
  Nup154 (109420405): nuclear pore complex protein Nup154 [K14312]
  Nup93-2 (109404024): nuclear pore complex protein Nup93-1 [K14309]
  109427765: nucleoporin Nup35 [K14313]
  Nup35 (109431360): nucleoporin Nup35-like [K14313]
  115260710: LOW QUALITY PROTEIN: nucleoporin Nup35-like [K14313]
  109405424: nucleoporin Ndc1 [K14315]
  Ndc1 (109621885): nucleoporin Ndc1-like [K14315]
  109414723: nuclear pore membrane glycoprotein 210-like [K14314]
  109398746: ice-structuring glycoprotein [K14316]
  Kr-h2 (109420079): Krueppel homolog 2-like [K20724]
  Nup50 (109416125): LOW QUALITY PROTEIN: nuclear pore complex protein Nup50 [K14295]
  109397699: LOW QUALITY PROTEIN: nuclear pore complex protein Nup153-like [K14296]
  109432974: nuclear pore complex protein Nup153-like isoform X1 [K14296]
  Pen (109418258): importin subunit alpha [K15043]
  109622833: importin subunit alpha-like [K15043]
  Kap-alpha3 (109428031): importin subunit alpha-3-like [K23583]
  109403649: importin subunit alpha-6 [K15042]
  Fs(2)Ket (109417679): importin subunit beta isoform X1 [K14293]
  109622165: importin subunit beta-like isoform X1 [K14293]
  109411127: transportin-1-like [K18752]
  Tnpo (115266579): transportin-1-like [K18752]
  Tnpo-SR (109429094): transportin-3 isoform X1 [K15436]
  115261464: transportin-3-like isoform X1 [K15436]
  109398008: importin-4-like [K20221]
  109399473: importin-4-like [K20221]
  109412317: importin-5 [K20222]
  Karybeta3 (109422712): importin-5-like [K20222]
  msk (109409715): importin-7-like [K20223]
  Ipo9 (109417153): LOW QUALITY PROTEIN: importin-9-like [K20224]
  Impbeta11 (109406567): LOW QUALITY PROTEIN: importin-11 [K25201]
  cdm (109400989): importin-13 [K25202]
  109408279: LOW QUALITY PROTEIN: importin-13-like [K25202]
  109407764: snurportin-1 [K13151]
  109418903: deoxynucleotidyltransferase terminal-interacting protein 1 [K13151]
  emb (109401363): exportin-1-like [K14290]
  109413104: LOW QUALITY PROTEIN: exportin-2 [K18423]
  Cse1 (109418539): LOW QUALITY PROTEIN: exportin-2 [K18423]
  115253990: exportin-2-like [K18423]
  109410579: LOW QUALITY PROTEIN: exportin-4 [K25203]
  109421150: LOW QUALITY PROTEIN: exportin-4-like [K25203]
  Ranbp21 (109410612): exportin-5 [K14289]
  ebo (109397861): exportin-6-A isoform X1 [K25204]
  109402681: exportin-6-A isoform X1 [K25204]
  115266727: exportin-6-A-like [K25204]
  Ranbp16 (109411857): exportin-7-like [K18460]
  115259769: exportin-7-like isoform X1 [K18460]
  115259782: exportin-7-like isoform X1 [K18460]
  109409292: GTP-binding nuclear protein Ran [K07936]
  Ran (109621276): GTP-binding nuclear protein Ran [K07936]
  109418072: elongation factor 1-alpha [K03231]
  eEF1alpha2 (109418321): elongation factor 1-alpha [K03231]
  109428099: elongation factor 1-alpha [K03231]
  115262136: elongation factor 1-alpha-like [K03231]
  Phax (109421451): phosphorylated adapter RNA export protein-like isoform X1 [K14291]
  109432557: phosphorylated adapter RNA export protein-like isoform X1 [K14291]
  Cbp80 (109427984): LOW QUALITY PROTEIN: nuclear cap-binding protein subunit 1-like [K12882]
  115268730: nuclear cap-binding protein subunit 1-like [K12882]
  115268732: LOW QUALITY PROTEIN: nuclear cap-binding protein subunit 1-like [K12882]
  Cbp20 (109413671): nuclear cap-binding protein subunit 2 [K12883]
  Nmd3 (109418604): 60S ribosomal export protein NMD3 [K07562]
  109425019: 60S ribosomal export protein NMD3 [K07562]
  tsu (109426594): RNA-binding protein 8A [K12876]
  mago (109412057): protein mago nashi [K12877]
  109402421: eukaryotic initiation factor 4A-III [K13025; EC 5.6.2.7]
  109405422: eukaryotic initiation factor 4A-III [K13025; EC 5.6.2.7]
  115256192: eukaryotic initiation factor 4A-III-like [K13025; EC 5.6.2.7]
  115269180: eukaryotic initiation factor 4A-III-like [K13025; EC 5.6.2.7]
  109430469: histone deacetylase complex subunit SAP18-like [K14324]
  Bin1 (115268465): histone deacetylase complex subunit SAP18-like [K14324]
  115268509: histone deacetylase complex subunit SAP18-like [K14324]
  109408287: RNA-binding protein with serine-rich domain 1-A [K14325]
  109405953: pinin [K13114]
  Pnn (109417114): LOW QUALITY PROTEIN: pinin-like [K13114]
  Ref1 (109398022): THO complex subunit 4 [K12881]
  109409539: THO complex subunit 4-like [K12881]
  109426403: THO complex subunit 4-like [K12881]
  Upf1 (109405747): regulator of nonsense transcripts 1 homolog [K14326; EC 5.6.2.5, 5.6.2.3]
  Upf2 (109406901): LOW QUALITY PROTEIN: regulator of nonsense transcripts 2 [K14327]
  115267134: LOW QUALITY PROTEIN: regulator of nonsense transcripts 2-like [K14327]
  Upf3 (109428707): regulator of nonsense transcripts 3B [K14328]
  109400194: nuclear RNA export factor 2-like [K14284]
  109418413: nuclear RNA export factor 1-like [K14284]
  109426144: LOW QUALITY PROTEIN: nuclear RNA export factor 1 [K14284]
  nxf2 (109427121): nuclear RNA export factor 2 [K14284]
  115254101: nuclear RNA export factor 1-like [K14284]
  Nxt1 (109402269): NTF2-related export protein [K14285]
  Hel25E (109421659): ATP-dependent RNA helicase WM6 [K12812; EC 5.6.2.7]
  Pym (109402590): partner of Y14 and mago [K14294]
  Hpr1 (109425308): LOW QUALITY PROTEIN: THO complex subunit 1 [K12878]
  tho2 (109415853): LOW QUALITY PROTEIN: THO complex subunit 2 [K12879]
  thoc5 (109413068): LOW QUALITY PROTEIN: THO complex subunit 5 homolog [K13174]
  109418496: LOW QUALITY PROTEIN: THO complex subunit 5 homolog [K13174]
  109419723: THO complex subunit 6-like [K13175]
  thoc6 (115269203): THO complex subunit 6-like [K13175]
  109411620: THO complex subunit 7 homolog [K13176]
  109427254: THO complex subunit 7 homolog [K13176]
  thoc7 (115254069): THO complex subunit 7 homolog [K13176]
  115261410: THO complex subunit 7 homolog [K13176]
  tex (109415541): THO complex subunit 3 [K12880]

Related pathways
  mRNA surveillance pathway
